Organism: Thermothelomyces thermophilus ATCC 42464. Proteins placed by automatic annotation (unreviewed entries).

Sub-pathway: thiamine diphosphate from thiamine
Step 1 of 1: thiamine diphosphokinase (EC 2.7.6.2). Genes: MYCTH_2305592 (G2QDG5)
  thiamine + ATP = thiamine diphosphate + AMP + H(+) [RHEA:11576]

Sub-pathway: thiamine phosphate from 4-amino-2-methyl-5-diphosphomethylpyrimidine and 4-methyl-5-(2-phosphoethyl)-thiazole
Step 1 of 1: thiamine phosphate synthase (EC 2.5.1.3); hydroxyethylthiazole kinase (EC 2.7.1.50). Genes: MYCTH_2304176 (G2QEB1)
  4-methyl-5-(2-phosphooxyethyl)-thiazole + 4-amino-2-methyl-5-(diphosphooxymethyl)pyrimidine + H(+) = thiamine phosphate + diphosphate [RHEA:22328]
  2-[(2R,5Z)-2-carboxy-4-methylthiazol-5(2H)-ylidene]ethyl phosphate + 4-amino-2-methyl-5-(diphosphooxymethyl)pyrimidine + 2 H(+) = thiamine phosphate + CO2 + diphosphate [RHEA:47844]
  2-(2-carboxy-4-methylthiazol-5-yl)ethyl phosphate + 4-amino-2-methyl-5-(diphosphooxymethyl)pyrimidine + 2 H(+) = thiamine phosphate + CO2 + diphosphate [RHEA:47848]
  5-(2-hydroxyethyl)-4-methylthiazole + ATP = 4-methyl-5-(2-phosphooxyethyl)-thiazole + ADP + H(+) [RHEA:24212]

Not placed at a step:
Member. Genes: MYCTH_2308456 (G2QJV0)
  N(6)-(pyridoxal phosphate)-L-lysyl-[4-amino-5-hydroxymethyl-2-methylpyrimidine phosphate synthase] + L-histidyl-[4-amino-5-hydroxymethyl-2-methylpyrimidine phosphate synthase] + 2 Fe(3+) + 4 H2O = L-lysyl-[4-amino-5-hydroxymethyl-2-methylpyrimidine phosphate synthase] + (2S)-2-amino-5-hydroxy-4-oxopentanoyl-[4-amino-5-hydroxymethyl-2-methylpyrimidine phosphate synthase] + 4-amino-2-methyl-5-(phosphooxymethyl)pyrimidine + 3-oxopropanoate + 2 Fe(2+) + 2 H(+) [RHEA:65756]

Pathway: thiamine diphosphate biosynthesis (cofactor biosynthesis) in Thermothelomyces thermophilus ATCC 42464.
